# Other types of O-glycan biosynthesis - Acipenser ruthenus (sterlet)
KEGG pathway arut00514
Organism: Acipenser ruthenus (sterlet) (Eukaryotes > Animals > Fishes > other Actinopterygii)
Projected from a reference pathway through KEGG orthologs, so not all of it need apply to this organism.
Class: Metabolism > Glycan biosynthesis and metabolism

O-linked glycosylation is the attachment of monosaccharides to the hydroxyl groups of amino acids, mostly serine and threonine, and is found in eukaryotes, archaea and bacteria. O-glycans exhibit diverse types of modifications where the innermost monosaccharide is N-acetylgalactosamine (map00512), mannose in mammals (map00515), and others (this map) including N-acetylglucosamine, fucose, glucose, galactose, mannose in yeast and arabinose in plants.

Reactions:
  UDP-alpha-D-galactose + Procollagen 5-hydroxy-L-lysine <=> UDP + 5-(D-Galactosyloxy)-L-lysine-procollagen (R03380, EC 2.4.1.50). Catalysed by collagen beta-1,O-galactosyltransferase: cercam (117396733), 117405040, 117409778, 117421921, 117965651, 117973255; lysyl hydroxylase/galactosyltransferase/glucosyltransferase: plod3 (117404435), 117967929.
  UDP-glucose + 5-(D-Galactosyloxy)-L-lysine-procollagen <=> UDP + 1,2-D-Glucosyl-5-D-(galactosyloxy)-L-lysine-procollagen (R04491, EC 2.4.1.66). Catalysed by lysyl hydroxylase/galactosyltransferase/glucosyltransferase: plod3, 117967929.
  UDP-N-acetyl-D-galactosamine + [Protein]-L-serine <=> UDP + Tn antigen (R05907, EC 2.4.1.41). Catalysed by polypeptide N-acetylgalactosaminyltransferase: 117394459, poc1bl (117394894), 117399297, 117399641, 117399665, 117400501, 117400685, 117401042, 117402755, 117404104, galntl6 (117408959), 117409136, 117409513, galnt14 (117410892), galnt2 (117411370), 117413386, 117420789, 117421468, 117422021, 117424211, 117426530, 117426955, 117427083, 117427100, 117427614, 117429534, 117429785, 117430714, 117430715, 117431673, 117432034, 117434442, galnt1 (117435229), galnt12 (117435370), 117962396, 117967081, 117972504, 117973268.
  UDP-D-galactose + Tn antigen <=> UDP + Thomsen-Friedenreich antigen (R05908, EC 2.4.1.122). Catalysed by glycoprotein-N-acetylgalactosamine 3-beta-galactosyltransferase: 117401069, 117433417, c1galt1a (117435759), 117962369; C1GALT1-specific chaperone 1: 117412652, 117430214.
  Dolichyl phosphate D-mannose + [Protein]-L-serine <=> Dolichyl phosphate + G13027 (R07620, EC 2.4.1.109). Catalysed by dolichyl-phosphate-mannose-protein mannosyltransferase: 117396970, 117417281, 117422310, 117422453.
  UDP-D-xylose + G13051 <=> UDP + G03532 (R09290, EC 2.4.2.42). Catalysed by UDP-D-xylose:beta-D-glucoside alpha-1,3-D-xylosyltransferase: gxylt2 (117411837), 117413619, 117415491, 117420120.
  GDP-L-fucose + [Protein]-L-serine <=> GDP + G13052 (R09295, EC 2.4.1.221). Catalysed by peptide-O-fucosyltransferase: 117404462, 117426524, 117429284, 117964439.
  UDP-N-acetyl-D-glucosamine + G13052 <=> UDP + G13053 (R09296, EC 2.4.1.222). Catalysed by fringe: 117417826, 117423338, 117424071, lfng (117431085).
  CMP-N-acetylneuraminate + G13054 <=> CMP + G05914 (R09297, EC 2.4.3.6). Catalysed by N-acetyllactosaminide alpha-2,3-sialyltransferase (sialyltransferase 6): 117412657, 117416617.
  CMP-N-acetylneuraminate + G13054 <=> CMP + G10982 (R09298, EC 2.4.3.1). Catalysed by beta-galactoside alpha-2,6-sialyltransferase (sialyltransferase 1): st6gal1 (117404466), 117416731, 117422944, 117968653; beta-galactoside alpha-2,6-sialyltransferase (sialyltransferase 2): 117405923, 117407276.
  UDP-D-galactose + G13053 <=> UDP + G13054 (R09299, EC 2.4.1.-). Catalysed by beta-1,4-galactosyltransferase 1: b4galt1l (117409235), 117420622; beta-1,4-galactosyltransferase 2: b4galt2 (117410521), 117417473; beta-1,4-galactosyltransferase 3: b4galt3 (117401676), 117405342, 117433631, 117434004, 117972931.
  UDP-N-acetyl-D-glucosamine + [Protein]-L-serine <=> UDP + G12573 (R09304, EC 2.4.1.255). Catalysed by protein O-GlcNAc transferase: 117412666, 117430247, 117963250; EGF domain-specific O-GlcNAc transferase: 117411963, 117413779.
  UDP-D-glucose + [Protein]-L-serine <=> UDP + G13051 (R09315, EC 2.4.1.376). Catalysed by EGF-domain serine glucosyl/xylosyltransferase: 117406369, 117406601.
  UDP-D-glucose + G13052 <=> UDP + G10981 (R09316, EC 2.4.1.-). Catalysed by UDP-glucose:O-linked fucose beta-1,3-glucosyltransferase: 117406712, 117972870.
  UDP-D-xylose + G03532 <=> UDP + G10913 (R12637, EC 2.4.2.62). Catalysed by xylosyl alpha-1,3-xylosyltransferase: xxylt1 (117416976), 117423164.

Other genes on the map:
  117409433: alpha-(1,3)-fucosyltransferase 10 [K09669; EC 2.4.1.221]
  117973094: alpha-(1,3)-fucosyltransferase 10-like [K09669; EC 2.4.1.221]
  117412663: alpha-(1,3)-fucosyltransferase 11-like isoform X1 [K11257; EC 2.4.1.221]
  117430495: alpha-(1,3)-fucosyltransferase 11-like [K11257; EC 2.4.1.221]
